UDP-alpha-D-glucuronate biosynthesis in Pseudidiomarina indica

Class: Nucleotide-sugar biosynthesis. Proteins placed by automatic annotation (unreviewed entries).

Sub-pathway: UDP-alpha-D-glucuronate from UDP-alpha-D-glucose
Step 1 of 1: UDP-glucose 6-dehydrogenase (EC 1.1.1.22). Genes: SAMN02927930_00789 (A0A1G6BGN9)
  UDP-alpha-D-glucose + 2 NAD(+) + H2O = UDP-alpha-D-glucuronate + 2 NADH + 3 H(+) [RHEA:23596]
